A KEGG organism pathway
Organism: Lacticaseibacillus styriensis (Prokaryotes > Bacteria > Bacilli > Lacticaseibacillus)
Genes are placed on KEGG's reference pathway by orthology. The organism may not use every step.
Only part of this genome's gene assignments is listed here.

Reactions:
* L-Tyrosine => L-Tyrosyl-tRNA(Tyr). ATP + L-Tyrosine + tRNA(Tyr) <=> AMP + Diphosphate + L-Tyrosyl-tRNA(Tyr) (R02918, EC 6.1.1.1). Catalysed by tyrosyl-tRNA synthetase: tyrS (LACSTY_001924).
* L-Alanine => L-Alanyl-tRNA. ATP + L-Alanine + tRNA(Ala) <=> AMP + Diphosphate + L-Alanyl-tRNA (R03038, EC 6.1.1.7). Catalysed by alanyl-tRNA synthetase: alaS (LACSTY_000674).
* L-Arginine => L-Arginyl-tRNA(Arg). ATP + L-Arginine + tRNA(Arg) <=> AMP + Diphosphate + L-Arginyl-tRNA(Arg) (R03646, EC 6.1.1.19). Catalysed by arginyl-tRNA synthetase: argS (LACSTY_001693).
* L-Asparagine => L-Asparaginyl-tRNA(Asn). ATP + L-Asparagine + tRNA(Asn) <=> AMP + Diphosphate + L-Asparaginyl-tRNA(Asn) (R03648, EC 6.1.1.22). Catalysed by asparaginyl-tRNA synthetase: asnS (LACSTY_001459).
* L-Asparaginyl-tRNA(Asn) => L-Aspartyl-tRNA(Asn). L-Asparaginyl-tRNA(Asn) + L-Glutamate + Orthophosphate + ADP <=> L-Aspartyl-tRNA(Asn) + L-Glutamine + ATP + H2O (R04212, EC 6.3.5.6). Catalysed by aspartyl-tRNA(Asn)/glutamyl-tRNA(Gln) amidotransferase subunit A: gatA (LACSTY_000999); aspartyl-tRNA(Asn)/glutamyl-tRNA(Gln) amidotransferase subunit B: gatB (LACSTY_001000); aspartyl-tRNA(Asn)/glutamyl-tRNA(Gln) amidotransferase subunit C: gatC (LACSTY_000998).
* L-Cysteine => L-Cysteinyl-tRNA(Cys). ATP + L-Cysteine + tRNA(Cys) <=> AMP + Diphosphate + L-Cysteinyl-tRNA(Cys) (R03650, EC 6.1.1.16). Catalysed by cysteinyl-tRNA synthetase: cysS (LACSTY_002241).
* L-Glutamate => L-Glutamyl-tRNA(Gln). ATP + L-Glutamate + tRNA(Gln) <=> AMP + Diphosphate + L-Glutamyl-tRNA(Gln) (R03651, EC 6.1.1.24). Catalysed by nondiscriminating glutamyl-tRNA synthetase: gltX (LACSTY_002244).
* Glutaminyl-tRNA => L-Glutamyl-tRNA(Gln). Glutaminyl-tRNA + L-Glutamate + Orthophosphate + ADP <=> L-Glutamyl-tRNA(Gln) + L-Glutamine + ATP + H2O (R03905, EC 6.3.5.7). Catalysed by aspartyl-tRNA(Asn)/glutamyl-tRNA(Gln) amidotransferase subunit A: gatA; aspartyl-tRNA(Asn)/glutamyl-tRNA(Gln) amidotransferase subunit B: gatB; aspartyl-tRNA(Asn)/glutamyl-tRNA(Gln) amidotransferase subunit C: gatC.
* Glycine => Glycyl-tRNA(Gly). ATP + Glycine + tRNA(Gly) <=> AMP + Diphosphate + Glycyl-tRNA(Gly) (R03654, EC 6.1.1.14). Catalysed by glycyl-tRNA synthetase alpha chain: glyQ (LACSTY_001478); glycyl-tRNA synthetase beta chain: glyS (LACSTY_001477).
* L-Histidine => L-Histidyl-tRNA(His). ATP + L-Histidine + tRNA(His) <=> AMP + Diphosphate + L-Histidyl-tRNA(His) (R03655, EC 6.1.1.21). Catalysed by histidyl-tRNA synthetase: hisS (LACSTY_001494).
* L-Isoleucine => L-Isoleucyl-tRNA(Ile). ATP + L-Isoleucine + tRNA(Ile) <=> AMP + Diphosphate + L-Isoleucyl-tRNA(Ile) (R03656, EC 6.1.1.5). Catalysed by isoleucyl-tRNA synthetase: ileS (LACSTY_001266).
* L-Leucine => L-Leucyl-tRNA. ATP + L-Leucine + tRNA(Leu) <=> AMP + Diphosphate + L-Leucyl-tRNA (R03657, EC 6.1.1.4). Catalysed by leucyl-tRNA synthetase: leuS (LACSTY_000842).
* L-Lysine => L-Lysyl-tRNA. ATP + L-Lysine + tRNA(Lys) <=> AMP + Diphosphate + L-Lysyl-tRNA (R03658, EC 6.1.1.6). Catalysed by lysyl-tRNA synthetase, class II: lysS (LACSTY_002460).
* L-Methionine => L-Methionyl-tRNA. ATP + L-Methionine + tRNA(Met) <=> AMP + Diphosphate + L-Methionyl-tRNA (R03659, EC 6.1.1.10). Catalysed by methionyl-tRNA synthetase: metG (LACSTY_002527).
* L-Methionyl-tRNA + 10-Formyltetrahydrofolate <=> Tetrahydrofolate + N-Formylmethionyl-tRNA (R03940, EC 2.1.2.9). Catalysed by methionyl-tRNA formyltransferase: fmt (LACSTY_001583).
* L-Phenylalanine => L-Phenylalanyl-tRNA(Phe). ATP + L-Phenylalanine + tRNA(Phe) <=> AMP + Diphosphate + L-Phenylalanyl-tRNA(Phe) (R03660, EC 6.1.1.20). Catalysed by phenylalanyl-tRNA synthetase alpha chain: pheS (LACSTY_001629); phenylalanyl-tRNA synthetase beta chain: pheT (LACSTY_001628).
* L-Serine => L-Seryl-tRNA(Ser). ATP + L-Serine + tRNA(Ser) <=> AMP + Diphosphate + L-Seryl-tRNA(Ser) (R03662, EC 6.1.1.11). Catalysed by seryl-tRNA synthetase: serS (LACSTY_001795).
* L-Threonine => L-Threonyl-tRNA(Thr). ATP + L-Threonine + tRNA(Thr) <=> AMP + Diphosphate + L-Threonyl-tRNA(Thr) (R03663, EC 6.1.1.3). Catalysed by threonyl-tRNA synthetase: thrS (LACSTY_001663).
* L-Tryptophan => L-Tryptophanyl-tRNA(Trp). ATP + L-Tryptophan + tRNA(Trp) <=> AMP + Diphosphate + L-Tryptophanyl-tRNA(Trp) (R03664, EC 6.1.1.2). Catalysed by tryptophanyl-tRNA synthetase: trpS (LACSTY_002546).
* L-Aspartate => L-Aspartyl-tRNA(Asp). tRNA(Asp) + L-Aspartate + ATP <=> L-Aspartyl-tRNA(Asp) + Diphosphate + AMP (R05577, EC 6.1.1.12). Catalysed by aspartyl-tRNA synthetase: aspS (LACSTY_001493).
* L-Glutamate => L-Glutamyl-tRNA(Glu). tRNA(Glu) + L-Glutamate + ATP <=> L-Glutamyl-tRNA(Glu) + Diphosphate + AMP (R05578, EC 6.1.1.24). Catalysed by nondiscriminating glutamyl-tRNA synthetase: gltX.
* L-Serine => L-Seryl-tRNA(Sec). ATP + L-Serine + tRNA(Sec) <=> AMP + Diphosphate + L-Seryl-tRNA(Sec) (R08218, EC 6.1.1.11). Catalysed by seryl-tRNA synthetase: serS.

Other genes on the map:
* LACSTY_000733: tRNA-Ile [K14227]
* LACSTY_000740: tRNA-Tyr [K14236]

This pathway is Aminoacyl-tRNA biosynthesis - Lacticaseibacillus styriensis.
KEGG pathway lsb00970
Class: Genetic Information Processing > Translation
